One subsystem of EMBL GEMs Thermobifida fusca YX, a genome-scale metabolic model of Thermobifida fusca YX: 9 reactions and 8 genes.
The model file names no subsystems; reactions are grouped by the subsystem or pathway that their identifiers have in BiGG, VMH, KEGG or MetaCyc, so a group may be only a fragment of its pathway.

- 2-Dehydro-3-deoxy-D-gluconate 6-phosphate -> Glyceraldehyde 3-phosphate + Pyruvate in the cytosol. 2-dehydro-3-deoxy-phosphogluconate aldolase (EC 4.1.2.55), encoded by TFU_RS00935.
- Glyceraldehyde 3-phosphate + Sedoheptulose 7-phosphate <-> D-Erythrose 4-phosphate + D-Fructose 6-phosphate in the cytosol. Transaldolase (EC 2.2.1.2), encoded by tal.
- D-Erythrose 4-phosphate + D-Xylulose 5-phosphate <-> D-Fructose 6-phosphate + Glyceraldehyde 3-phosphate in the cytosol. Transketolase (EC 2.2.1.1), encoded by tkt.
- Alpha-D-Ribose 5-phosphate + D-Xylulose 5-phosphate <-> Glyceraldehyde 3-phosphate + Sedoheptulose 7-phosphate in the cytosol. Transketolase (EC 2.2.1.1), encoded by tkt.
- D-Glucose 6-phosphate + Nicotinamide adenine dinucleotide phosphate <-> 6-phospho-D-glucono-1,5-lactone + H+ + Nicotinamide adenine dinucleotide phosphate - reduced in the cytosol. Glucose 6-phosphate dehydrogenase (EC 1.1.1.49), encoded by zwf.
- 6-phospho-D-glucono-1,5-lactone + H2O -> 6-Phospho-D-gluconate + H+ in the cytosol. 6-phosphogluconolactonase (EC 3.1.1.31), encoded by pgl.
- 6-Phospho-D-gluconate + Nicotinamide adenine dinucleotide phosphate -> CO2 + Nicotinamide adenine dinucleotide phosphate - reduced + D-Ribulose 5-phosphate in the cytosol. Phosphogluconate dehydrogenase (EC 1.1.1.44), encoded by gnd.
- D-Ribulose 5-phosphate <-> D-Xylulose 5-phosphate in the cytosol. Ribulose 5-phosphate 3-epimerase (EC 5.1.3.1), encoded by rpe.
- Alpha-D-Ribose 5-phosphate <-> D-Ribulose 5-phosphate in the cytosol. Ribose-5-phosphate isomerase (EC 5.3.1.6), encoded by TFU_RS10900.

Subsystem: Pentose phosphate pathway